Riboflavin metabolism - Planktomarina temperata
KEGG pathway ptp00740
Organism: Planktomarina temperata (Prokaryotes > Bacteria > Alphaproteobacteria > Planktomarina)
Derived from the reference map by orthology, which does not show that the pathway is active here.
Class: Metabolism > Metabolism of cofactors and vitamins

Riboflavin biosynthesis, plants and bacteria, GTP => riboflavin/FMN/FAD (module M00125, partly present)
1) GTP => 2,5-Diamino-6-(5-phospho-D-ribosylamino)pyrimidin-4(3H)-one. GTP + 4 H2O <=> Formate + 2,5-Diamino-6-(5-phospho-D-ribosylamino)pyrimidin-4(3H)-one + 2 Orthophosphate (R00425, EC 3.5.4.25). Catalysed by GTP cyclohydrolase II: ribA (RCA23_c29270); 3,4-dihydroxy 2-butanone 4-phosphate synthase / GTP cyclohydrolase II: ribB (RCA23_c21580).
2) 2,5-Diamino-6-(5-phospho-D-ribosylamino)pyrimidin-4(3H)-one => 5-Amino-6-(5'-phosphoribosylamino)uracil. 2,5-Diamino-6-(5-phospho-D-ribosylamino)pyrimidin-4(3H)-one + H2O <=> 5-Amino-6-(5'-phosphoribosylamino)uracil + Ammonia (R03459, EC 3.5.4.26). Catalysed by diaminohydroxyphosphoribosylaminopyrimidine deaminase / 5-amino-6-(5-phosphoribosylamino)uracil reductase: ribD (RCA23_c21630).
3) 5-Amino-6-(5'-phosphoribosylamino)uracil => 5-Amino-6-(5'-phospho-D-ribitylamino)uracil. 5-Amino-6-(5'-phospho-D-ribitylamino)uracil + NADP+ <=> 5-Amino-6-(5'-phosphoribosylamino)uracil + NADPH + H+ (R03458, EC 1.1.1.193). Catalysed by diaminohydroxyphosphoribosylaminopyrimidine deaminase / 5-amino-6-(5-phosphoribosylamino)uracil reductase: ribD.
4) 5-Amino-6-(5'-phospho-D-ribitylamino)uracil => 5-Amino-6-(1-D-ribitylamino)uracil. Reaction R07280. No gene is listed for this step.
5) New starting compound: D-Ribulose 5-phosphate => L-3,4-Dihydroxybutan-2-one 4-phosphate. D-Ribulose 5-phosphate <=> L-3,4-Dihydroxybutan-2-one 4-phosphate + Formate (R07281, EC 4.1.99.12). Catalysed by 3,4-dihydroxy 2-butanone 4-phosphate synthase / GTP cyclohydrolase II: ribB.
6) 5-Amino-6-(1-D-ribitylamino)uracil + L-3,4-Dihydroxybutan-2-one 4-phosphate => 6,7-Dimethyl-8-(D-ribityl)lumazine. 5-Amino-6-(1-D-ribitylamino)uracil + L-3,4-Dihydroxybutan-2-one 4-phosphate <=> 6,7-Dimethyl-8-(D-ribityl)lumazine + 2 H2O + Orthophosphate (R04457, EC 2.5.1.78). Catalysed by 6,7-dimethyl-8-ribityllumazine synthase: ribH (RCA23_c21570).
7) 6,7-Dimethyl-8-(D-ribityl)lumazine => Riboflavin. 2 6,7-Dimethyl-8-(D-ribityl)lumazine <=> Riboflavin + 5-Amino-6-(1-D-ribitylamino)uracil (R00066, EC 2.5.1.9). Catalysed by riboflavin synthase: ribE (RCA23_c21590).
8) Riboflavin => FMN. ATP + Riboflavin <=> ADP + FMN (R00549, EC 2.7.1.26). Catalysed by riboflavin kinase / FMN adenylyltransferase: ribF (RCA23_c20850).
9) FMN => FAD. ATP + FMN <=> Diphosphate + FAD (R00161, EC 2.7.7.2). Catalysed by riboflavin kinase / FMN adenylyltransferase: ribF.

Further reactions
Dimethylallyl diphosphate => Dimethylallyl phosphate. Dimethylallyl diphosphate + H2O <=> Dimethylallyl phosphate + Orthophosphate (R12896, EC 3.6.1.-). Catalysed by ADP-ribose diphosphatase: nudF (RCA23_c10850).
